Photosynthesis > photophosphorylation > photosystem II > PS-II complex > component PsbK
Lactuca sativa, MapMan bin assignment (PLAZA 5.0)

Identifier: 1.1.1.2.5
Parent bin: Photosynthesis > photophosphorylation > photosystem II > PS-II complex

Genes assigned to this bin (1):
- Lsat_1_v5_gn_5_110781
